Organism: Malonomonas rubra DSM 5091. Proteins placed by automatic annotation (unreviewed entries).

Sub-pathway: protein N(6)-(lipoyl)lysine from octanoyl-[acyl-carrier-protein]
Step 1 of 2: lipoyl(octanoyl) transferase (EC 2.3.1.181). Genes: lipB (SAMN02745165_00610, A0A1M6DB31)
  octanoyl-[ACP] + L-lysyl-[protein] = N(6)-octanoyl-L-lysyl-[protein] + holo-[ACP] + H(+) [RHEA:17665]
Step 2 of 2: lipoyl synthase (EC 2.8.1.8). Genes: lipA (SAMN02745165_01173, A0A1M6F6U3)
  [[Fe-S] cluster scaffold protein carrying a second [4Fe-4S](2+) cluster] + N(6)-octanoyl-L-lysyl-[protein] + 2 oxidized [2Fe-2S]-[ferredoxin] + 2 S-adenosyl-L-methionine + 4 H(+) = [[Fe-S] cluster scaffold protein] + N(6)-[(R)-dihydrolipoyl]-L-lysyl-[protein] + 4 Fe(3+) + 2 hydrogen sulfide + 2 5'-deoxyadenosine + 2 L-methionine + 2 reduced [2Fe-2S]-[ferredoxin] [RHEA:16585]

Pathway: protein lipoylation via endogenous pathway (protein modification) in Malonomonas rubra DSM 5091.
